A KEGG organism pathway
Organism: Planococcus dechangensis (Prokaryotes > Bacteria > Bacilli > Planococcus)
Derived from the reference map by orthology, which does not show that the pathway is active here.

Reaction sequence 1 (genes listed for only part of it):
(1) trans,trans-Farnesyl diphosphate => Presqualene diphosphate. 2 trans,trans-Farnesyl diphosphate <=> Diphosphate + Presqualene diphosphate (R00702, EC 2.5.1.96). Catalysed by 4,4'-diapophytoene synthase: H1Q58_14405.
(2) Presqualene diphosphate => 4,4'-Diapophytoene. Presqualene diphosphate <=> 4,4'-Diapophytoene + Diphosphate (R09793, EC 2.5.1.96). Catalysed by 4,4'-diapophytoene synthase: H1Q58_14405.
(3) 4,4'-Diapophytoene => 4,4'-Diaponeurosporene. 4,4'-Diapophytoene + 3 FAD <=> 4,4'-Diaponeurosporene + 3 FADH2 (R07653, EC 1.3.8.2). Catalysed by 4,4'-diapophytoene desaturase: crtI (H1Q58_14415).
(4) 4,4'-Diaponeurosporene => 4,4'-Diaponeurosporen-4-al. 4,4'-Diaponeurosporene + 2 Reduced acceptor + 2 Oxygen <=> 4,4'-Diaponeurosporen-4-al + 2 Acceptor + 3 H2O (R09727, EC 1.14.99.44). Catalysed by diapolycopene oxygenase: crtI (H1Q58_03735), crtI (H1Q58_14400).
(5) 4,4'-Diaponeurosporen-4-al => 4,4'-Diaponeurosporenic acid. 4,4'-Diaponeurosporen-4-al + Reduced acceptor + Oxygen <=> 4,4'-Diaponeurosporenic acid + Acceptor + H2O (R09728, EC 1.2.99.-). Catalysed by diapolycopene oxygenase: crtI.
(6) 4,4'-Diaponeurosporenic acid => Glucosyl-4,4'-diaponeurosporenoate. Reaction R07655. No gene is listed for this step.
(7) Glucosyl-4,4'-diaponeurosporenoate => Staphyloxanthin. Reaction R07656. No gene is listed for this step.

Further reactions:
* 15-cis-Phytoene => all-trans-Phytofluene. 15-cis-Phytoene + Acceptor <=> all-trans-Phytofluene + Reduced acceptor (R09692, EC 1.3.99.28, 1.3.99.29, 1.3.99.31). Catalysed by phytoene desaturase: crtI (H1Q58_14410).
* all-trans-Phytofluene => all-trans-zeta-Carotene. all-trans-Phytofluene + Acceptor <=> all-trans-zeta-Carotene + Reduced acceptor (R04787, EC 1.3.99.28, 1.3.99.29, 1.3.99.31). Catalysed by phytoene desaturase: crtI.
* all-trans-zeta-Carotene => all-trans-Neurosporene. all-trans-zeta-Carotene + Reduced acceptor + Oxygen <=> all-trans-Neurosporene + 2 H2O + Acceptor (R04798, EC 1.3.99.26, 1.3.99.28, 1.3.99.31). Catalysed by phytoene desaturase: crtI.
* all-trans-Neurosporene => Lycopene. all-trans-Neurosporene + Reduced acceptor + Oxygen <=> Lycopene + Acceptor + 2 H2O (R04800, EC 1.3.99.26, 1.3.99.31). Catalysed by phytoene desaturase: crtI.
* 4,4'-Diaponeurosporene => 4,4'-Diaponeurosporenic acid. 4,4'-Diaponeurosporene + 3 Reduced acceptor + 3 Oxygen <=> 4,4'-Diaponeurosporenic acid + 3 Acceptor + 4 H2O (R07654). Catalysed by diapolycopene oxygenase: crtI.
* 4,4'-Diaponeurosporene => 4,4'-Diapolycopene. 4,4'-Diaponeurosporene + FAD <=> 4,4'-Diapolycopene + FADH2 (R09746, EC 1.3.8.2). Catalysed by 4,4'-diapophytoene desaturase: crtI.
* 4,4'-Diapolycopene => 4,4'-Diapolycopenedial. 4,4'-Diapolycopene + 4 Reduced acceptor + 4 Oxygen <=> 4,4'-Diapolycopenedial + 4 Acceptor + 6 H2O (R09671, EC 1.14.99.44). Catalysed by diapolycopene oxygenase: crtI.

This pathway is Carotenoid biosynthesis - Planococcus dechangensis.
KEGG pathway pdec00906
Class: Metabolism > Metabolism of terpenoids and polyketides
